# Tryptophan metabolism - Bacillus mojavensis
KEGG pathway bmoj00380
Organism: Bacillus mojavensis (Prokaryotes > Bacteria > Bacilli > Bacillus)
The steps and any description are KEGG's general ones. This genome's genes are matched to them by orthology.
Class: Metabolism > Amino acid metabolism

## Reactions
  3-Hydroxyanthranilate => Cinnavalininate. 2 3-Hydroxyanthranilate + 4 Oxygen <=> Cinnavalininate + 2 Superoxide + 2 Hydrogen peroxide + 2 H+ (R02670, EC 1.11.1.6). Catalysed by catalase: katA (HC660_09390), katX (HC660_37750), katE (HC660_38180).
  Indole-3-acetaldehyde => Indole-3-acetate. Indole-3-acetaldehyde + NAD+ + H2O <=> Indole-3-acetate + NADH + H+ (R02678, EC 1.2.1.3). Catalysed by aldehyde dehydrogenase (NAD+): dhaS (HC660_19940), ywdH (HC660_37010), aldX (HC660_39050).
  L-Tryptophan => Indolepyruvate. L-Tryptophan + H2O + Oxygen <=> Indolepyruvate + Ammonia + Hydrogen peroxide (R00677, EC 1.4.3.2). Catalysed by L-amino-acid oxidase: yobN (HC660_19330).
  3-Hydroxykynurenamine => 4,8-Dihydroxyquinoline. 3-Hydroxykynurenamine + Oxygen <=> 4,8-Dihydroxyquinoline + Ammonia + Hydrogen peroxide (R04907, EC 1.4.3.4). Catalysed by monoamine oxidase: yobN.
  2-Oxoadipate => Glutaryl-CoA. 2-Oxoadipate + CoA + NAD+ <=> Glutaryl-CoA + CO2 + NADH + H+ (R01933, EC 1.2.1.-). Catalysed by dihydrolipoyl dehydrogenase: acoL (HC660_08500), pdhD (HC660_15260), lpdV (HC660_22860); 2-oxoglutarate dehydrogenase E2 component (dihydrolipoamide succinyltransferase): odhB (HC660_19990).
  Acetoacetyl-CoA => Acetyl-CoA. 2 Acetyl-CoA <=> CoA + Acetoacetyl-CoA (R00238, EC 2.3.1.9). Catalysed by acetyl-CoA C-acetyltransferase: yhfS (HC660_10910), mmgA (HC660_22970).
  5-Hydroxykynurenamine => 4,6-Dihydroxyquinoline. 5-Hydroxykynurenamine + H2O + Oxygen <=> 4,6-Dihydroxyquinoline + Ammonia + Hydrogen peroxide + H2O (R04908, EC 1.4.3.4). Catalysed by monoamine oxidase: yobN.
  Serotonin => 5-Hydroxyindoleacetaldehyde. Serotonin + H2O + Oxygen <=> 5-Hydroxyindoleacetaldehyde + Ammonia + Hydrogen peroxide (R02908, EC 1.4.3.4). Catalysed by monoamine oxidase: yobN.
  5-Hydroxyindoleacetaldehyde => 5-Hydroxyindoleacetate. 5-Hydroxyindoleacetaldehyde + NAD+ + H2O <=> 5-Hydroxyindoleacetate + H+ + NADH (R04903, EC 1.2.1.3). Catalysed by aldehyde dehydrogenase (NAD+): dhaS, ywdH, aldX.
  Melatonin => 6-Hydroxymelatonin. Melatonin + [Reduced NADPH---hemoprotein reductase] + Oxygen <=> 6-Hydroxymelatonin + [Oxidized NADPH---hemoprotein reductase] + H2O (R03629, EC 1.14.14.1). Catalysed by cytochrome P450 / NADPH-cytochrome P450 reductase: cypD (HC660_07720), cypB (HC660_25190).
  Tryptamine => Indole-3-acetaldehyde. Tryptamine + H2O + Oxygen <=> Indole-3-acetaldehyde + Ammonia + Hydrogen peroxide (R02173, EC 1.4.3.4). Catalysed by monoamine oxidase: yobN.
